# Valine, leucine and isoleucine biosynthesis - Candidatus Annandia pinicola
KEGG pathway apin00290
Organism: Candidatus Annandia pinicola (Prokaryotes > Bacteria > Enterobacteria > Annandia)
Derived from the reference map by orthology, which does not show that the pathway is active here.
Only part of this genome's gene assignments is listed here.
Class: Metabolism > Amino acid metabolism

Leucine biosynthesis, 2-oxoisovalerate => 2-oxoisocaproate (module M00432, complete in this genome):
Step 1: 3-Methyl-2-oxobutanoic acid + Acetyl-CoA => alpha-Isopropylmalate. alpha-Isopropylmalate + CoA <=> Acetyl-CoA + 3-Methyl-2-oxobutanoic acid + H2O (R01213, EC 2.3.3.13). Catalysed by 2-isopropylmalate synthase: leuA (GFK87_00330).
Step 2: alpha-Isopropylmalate <=> (2R,3S)-3-Isopropylmalate. alpha-Isopropylmalate <=> 2-Isopropylmaleate + H2O (R03968, EC 4.2.1.33). Catalysed by 3-isopropylmalate/(R)-2-methylmalate dehydratase large subunit: leuC (GFK87_00332); 3-isopropylmalate/(R)-2-methylmalate dehydratase small subunit: leuD1 (GFK87_00333). Then: (2R,3S)-3-Isopropylmalate <=> 2-Isopropylmaleate + H2O (R04001, EC 4.2.1.33). Catalysed by 3-isopropylmalate/(R)-2-methylmalate dehydratase large subunit: leuC; 3-isopropylmalate/(R)-2-methylmalate dehydratase small subunit: leuD1.
Step 3: (2R,3S)-3-Isopropylmalate => 4-Methyl-2-oxopentanoate. (2R,3S)-3-Isopropylmalate + NAD+ <=> (2S)-2-Isopropyl-3-oxosuccinate + NADH + H+ (R04426, EC 1.1.1.85). Catalysed by 3-isopropylmalate dehydrogenase: leuB (GFK87_00331). Then: 4-Methyl-2-oxopentanoate + CO2 <=> (2S)-2-Isopropyl-3-oxosuccinate (R01652). Non-enzymatic.

Valine/isoleucine biosynthesis, pyruvate => valine / 2-oxobutanoate => isoleucine (module M00019, partly present):
Step 1: Pyruvate => (S)-2-Acetolactate. (S)-2-Acetolactate + CO2 <=> 2 Pyruvate (R00226, EC 2.2.1.6). Catalysed by acetolactate synthase I/II/III large subunit: ilvG (GFK87_00268); acetolactate synthase II small subunit: ilvM (GFK87_00267).
Step 2: (S)-2-Acetolactate <=> 3-Hydroxy-3-methyl-2-oxobutanoic acid (R05071, EC 1.1.1.86). Catalysed by ketol-acid reductoisomerase: ilvC (GFK87_00265).
Step 3: 3-Hydroxy-3-methyl-2-oxobutanoic acid <=> (R)-2,3-Dihydroxy-3-methylbutanoate. (R)-2,3-Dihydroxy-3-methylbutanoate + NADP+ <=> 3-Hydroxy-3-methyl-2-oxobutanoic acid + NADPH + H+ (R04440, EC 1.1.1.86). Catalysed by ketol-acid reductoisomerase: ilvC.
- Alternative to steps 2-3: (S)-2-Acetolactate => (R)-2,3-Dihydroxy-3-methylbutanoate. (R)-2,3-Dihydroxy-3-methylbutanoate + NADP+ <=> (S)-2-Acetolactate + NADPH + H+ (R04439, EC 1.1.1.86). Catalysed by ketol-acid reductoisomerase: ilvC.
Step 4: (R)-2,3-Dihydroxy-3-methylbutanoate => 3-Methyl-2-oxobutanoic acid. (R)-2,3-Dihydroxy-3-methylbutanoate <=> 3-Methyl-2-oxobutanoic acid + H2O (R04441, EC 4.2.1.9). Catalysed by dihydroxy-acid dehydratase: ilvD (GFK87_00266).
Step 5: 3-Methyl-2-oxobutanoic acid => L-Valine. Reaction R01214.
Step 6: New starting compound: 2-Oxobutanoate => (S)-2-Aceto-2-hydroxybutanoate. Pyruvate + 2-Oxobutanoate <=> (S)-2-Aceto-2-hydroxybutanoate + CO2 (R08648, EC 2.2.1.6). Catalysed by acetolactate synthase I/II/III large subunit: ilvG; acetolactate synthase II small subunit: ilvM.
Step 7: (S)-2-Aceto-2-hydroxybutanoate <=> (R)-3-Hydroxy-3-methyl-2-oxopentanoate (R05069, EC 1.1.1.86). Catalysed by ketol-acid reductoisomerase: ilvC.
Step 8: (R)-3-Hydroxy-3-methyl-2-oxopentanoate <=> (R)-2,3-Dihydroxy-3-methylpentanoate. (R)-2,3-Dihydroxy-3-methylpentanoate + NADP+ <=> (R)-3-Hydroxy-3-methyl-2-oxopentanoate + NADPH + H+ (R05068, EC 1.1.1.86). Catalysed by ketol-acid reductoisomerase: ilvC.
Step 9: (R)-2,3-Dihydroxy-3-methylpentanoate => (S)-3-Methyl-2-oxopentanoic acid. (R)-2,3-Dihydroxy-3-methylpentanoate <=> (S)-3-Methyl-2-oxopentanoic acid + H2O (R05070, EC 4.2.1.9). Catalysed by dihydroxy-acid dehydratase: ilvD.
Step 10: (S)-3-Methyl-2-oxopentanoic acid => L-Isoleucine. Reaction R02199.

Isoleucine biosynthesis, pyruvate => 2-oxobutanoate (module M00535, partly present):
Step 1: Pyruvate => (R)-2-Methylmalate. Reaction R07399.
Step 2: (R)-2-Methylmalate => 2-Methylmaleate. (R)-2-Methylmalate <=> 2-Methylmaleate + H2O (R03896, EC 4.2.1.35). Catalysed by 3-isopropylmalate/(R)-2-methylmalate dehydratase large subunit: leuC; 3-isopropylmalate/(R)-2-methylmalate dehydratase small subunit: leuD1.
Step 3: 2-Methylmaleate => D-erythro-3-Methylmalate. 2-Methylmaleate + H2O <=> D-erythro-3-Methylmalate (R03898, EC 4.2.1.35). Catalysed by 3-isopropylmalate/(R)-2-methylmalate dehydratase large subunit: leuC; 3-isopropylmalate/(R)-2-methylmalate dehydratase small subunit: leuD1.
Step 4: D-erythro-3-Methylmalate => 2-Oxobutanoate. 2-Oxobutanoate + CO2 + NADH + H+ <=> D-erythro-3-Methylmalate + NAD+ (R00994, EC 1.1.1.85). Catalysed by 3-isopropylmalate dehydrogenase: leuB.

Modules complete in this genome:
- Leucine biosynthesis, 2-oxoisovalerate => 2-oxoisocaproate (M00432)
